# Phenylalanine metabolism - Malaciobacter marinus
KEGG pathway amar00360
Organism: Malaciobacter marinus (Prokaryotes > Bacteria > Campylobacterota > Malaciobacter)
The steps and any description are KEGG's general ones. This genome's genes are matched to them by orthology.
Class: Metabolism > Amino acid metabolism

[Reactions]
- 4-Hydroxy-2-oxopentanoate => Acetaldehyde. Acetaldehyde + Pyruvate <=> 4-Hydroxy-2-oxopentanoate (R00750, EC 4.1.3.39). Catalysed by 4-hydroxy 2-oxovalerate aldolase: AMRN_1917.
- Phenylpyruvate <=> L-Phenylalanine. L-Phenylalanine + 2-Oxoglutarate <=> Phenylpyruvate + L-Glutamate (R00694, EC 2.6.1.1, 2.6.1.9). Catalysed by aspartate aminotransferase: aspB (AMRN_1741); histidinol-phosphate aminotransferase: hisC (AMRN_0307).
- D-Phenylalanine => Phenylpyruvate. D-Phenylalanine + H2O + Quinone <=> Phenylpyruvate + Ammonia + Hydroquinone (R01374, EC 1.4.5.1). Catalysed by D-amino-acid dehydrogenase: AMRN_0925.
- D-Phenylalanine <=> Phenylpyruvate. D-Phenylalanine + 2-Oxoglutarate <=> Phenylpyruvate + D-Glutamate (R01582, EC 2.6.1.21). Catalysed by D-alanine transaminase: AMRN_1562.
